EMBL GEMs Saccharothrix espanaensis DSM 44229 type strain DSM 44229: Transport, Inner Membrane (part 1 of 2)
Organism: Saccharothrix espanaensis DSM 44229 type strain DSM 44229
159 reactions and 94 genes.
The model file names no subsystems; reactions are grouped by the subsystem or pathway that their identifiers have in BiGG, VMH, KEGG or MetaCyc, so a group may be only a fragment of its pathway.

reaction | equation | compartment | EC | gene rule | PMID
1,2 diacylglycerol transport via flipping (periplasm to cytoplasm, n-C12:0) | 1,2-Diacyl-sn-glycerol (didodecanoyl, n-C12:0) [periplasm] → 1,2-Diacyl-sn-glycerol (didodecanoyl, n-C12:0) [cytosol] | several | - | - | -
1,2 diacylglycerol transport via flipping (periplasm to cytoplasm, n-C14:0) | 1,2-Diacyl-sn-glycerol (ditetradecanoyl, n-C14:0) [periplasm] → 1,2-Diacyl-sn-glycerol (ditetradecanoyl, n-C14:0) [cytosol] | several | - | - | -
1,2 diacylglycerol transport via flipping (periplasm to cytoplasm, n-C16:0) | 1,2-Diacyl-sn-glycerol (dihexadecanoyl, n-C16:0) [periplasm] → 1,2-Diacyl-sn-glycerol (dihexadecanoyl, n-C16:0) [cytosol] | several | - | - | -
2-Acyl-sn-glycero-3-phosphatidate (n-C14:1) transporter via facilitated diffusion (periplasm) | 2-tetradec-7-enoyl-sn-glycerol 3-phosphate [periplasm] → 2-tetradec-7-enoyl-sn-glycerol 3-phosphate [cytosol] | several | - | - | -
2-Acyl-sn-glycero-3-phosphatidate (n-C18:0) transporter via facilitated diffusion (periplasm) | 2-octadecanoyl-sn-glycerol 3-phosphate [periplasm] → 2-octadecanoyl-sn-glycerol 3-phosphate [cytosol] | several | - | - | -
2-Acyl-sn-glycero-3-phosphatidate (n-C18:1) transporter via facilitated diffusion (periplasm) | 2-octadec-11-enoyl-sn-glycerol 3-phosphate [periplasm] → 2-octadec-11-enoyl-sn-glycerol 3-phosphate [cytosol] | several | - | - | -
2-Acyl-sn-glycero-3-phosphoethanolamine (n-C12:0) transporter via facilitated diffusion (periplasm) | 2-Acyl-sn-glycero-3-phosphoethanolamine (n-C12:0) [periplasm] → 2-Acyl-sn-glycero-3-phosphoethanolamine (n-C12:0) [cytosol] | several | - | - | -
2-Acyl-sn-glycero-3-phosphoethanolamine (n-C14:0) transporter via facilitated diffusion (periplasm) | 2-Acyl-sn-glycero-3-phosphoethanolamine (n-C14:0) [periplasm] → 2-Acyl-sn-glycero-3-phosphoethanolamine (n-C14:0) [cytosol] | several | - | - | -
2-Acyl-sn-glycero-3-phosphoethanolamine (n-C14:1) transporter via facilitated diffusion (periplasm) | 2-Acyl-sn-glycero-3-phosphoethanolamine (n-C14:1) [periplasm] → 2-Acyl-sn-glycero-3-phosphoethanolamine (n-C14:1) [cytosol] | several | - | - | -
2-Acyl-sn-glycero-3-phosphoethanolamine (n-C16:0) transporter via facilitated diffusion (periplasm) | 2-Acyl-sn-glycero-3-phosphoethanolamine (n-C16:0) [periplasm] → 2-Acyl-sn-glycero-3-phosphoethanolamine (n-C16:0) [cytosol] | several | - | - | -
2-Acyl-sn-glycero-3-phosphoethanolamine (n-C16:1) transporter via facilitated diffusion (periplasm) | 2-Acyl-sn-glycero-3-phosphoethanolamine (n-C16:1) [periplasm] → 2-Acyl-sn-glycero-3-phosphoethanolamine (n-C16:1) [cytosol] | several | - | - | -
2-Acyl-sn-glycero-3-phosphoethanolamine (n-C18:0) transporter via facilitated diffusion (periplasm) | 2-Acyl-sn-glycero-3-phosphoethanolamine (n-C18:0) [periplasm] → 2-Acyl-sn-glycero-3-phosphoethanolamine (n-C18:0) [cytosol] | several | - | - | -
2-Acyl-sn-glycero-3-phosphoethanolamine (n-C18:1) transporter via facilitated diffusion (periplasm) | 2-Acyl-sn-glycero-3-phosphoethanolamine (n-C18:1) [periplasm] → 2-Acyl-sn-glycero-3-phosphoethanolamine (n-C18:1) [cytosol] | several | - | - | -
2-Acyl-sn-glycero-3-phosphoglycerol (n-C12:0) transporter via facilitated diffusion (periplasm) | 2-Acyl-sn-glycero-3-phosphoglycerol (n-C12:0) [periplasm] → 2-Acyl-sn-glycero-3-phosphoglycerol (n-C12:0) [cytosol] | several | - | - | -
2-Acyl-sn-glycero-3-phosphoglycerol (n-C14:0) transporter via facilitated diffusion (periplasm) | 2-Acyl-sn-glycero-3-phosphoglycerol (n-C14:0) [periplasm] → 2-Acyl-sn-glycero-3-phosphoglycerol (n-C14:0) [cytosol] | several | - | - | -
2-Acyl-sn-glycero-3-phosphoglycerol (n-C14:1) transporter via facilitated diffusion (periplasm) | 2-Acyl-sn-glycero-3-phosphoglycerol (n-C14:1) [periplasm] → 2-Acyl-sn-glycero-3-phosphoglycerol (n-C14:1) [cytosol] | several | - | - | -
2-Acyl-sn-glycero-3-phosphoglycerol (n-C16:0) transporter via facilitated diffusion (periplasm) | 2-Acyl-sn-glycero-3-phosphoglycerol (n-C16:0) [periplasm] → 2-Acyl-sn-glycero-3-phosphoglycerol (n-C16:0) [cytosol] | several | - | - | -
2-Acyl-sn-glycero-3-phosphoglycerol (n-C16:1) transporter via facilitated diffusion (periplasm) | 2-Acyl-sn-glycero-3-phosphoglycerol (n-C16:1) [periplasm] → 2-Acyl-sn-glycero-3-phosphoglycerol (n-C16:1) [cytosol] | several | - | - | -
2-Acyl-sn-glycero-3-phosphoglycerol (n-C18:0) transporter via facilitated diffusion (periplasm) | 2-Acyl-sn-glycero-3-phosphoglycerol (n-C18:0) [periplasm] → 2-Acyl-sn-glycero-3-phosphoglycerol (n-C18:0) [cytosol] | several | - | - | -
2-Acyl-sn-glycero-3-phosphoglycerol (n-C18:1) transporter via facilitated diffusion (periplasm) | 2-Acyl-sn-glycero-3-phosphoglycerol (n-C18:1) [periplasm] → 2-Acyl-sn-glycero-3-phosphoglycerol (n-C18:1) [cytosol] | several | - | - | -
H+/Isovalerate symport (periplasm) | H+ [periplasm] + 3-Methylbutanoic acid [periplasm] → H+ [cytosol] + 3-Methylbutanoic acid [cytosol] | several | - | WP_015097531.1 | -
Na+/Isovalerate symport (periplasm) | Sodium [periplasm] + 3-Methylbutanoic acid [periplasm] → Sodium [cytosol] + 3-Methylbutanoic acid [cytosol] | several | - | WP_015097531.1 | -
4-hydroxybenzoaldehyde transport in via proton symport  (periplasm) | H+ [periplasm] + 4-Hydroxybenzaldehyde [periplasm] → H+ [cytosol] + 4-Hydroxybenzaldehyde [cytosol] | several | - | - | -
4 hydroxyphenylacetate transport in via proton symport periplasm | H+ [periplasm] + 4-Hydroxyphenylacetate [periplasm] → H+ [cytosol] + 4-Hydroxyphenylacetate [cytosol] | several | - | WP_015097892.1 or WP_015103691.1 | -
N-Acetyl-D-glucosamine transport via PEP:Pyr PTS  (periplasm) | Phosphoenolpyruvate [cytosol] + N-Acetyl-D-glucosamine [periplasm] → N-Acetyl-D-glucosamine 6-phosphate [cytosol] + Pyruvate [cytosol] | several | - | (WP_015103689.1 and WP_015103693.1) or (WP_015103692.1 and WP_015103693.1 and WP_015105817.1) | -
Pyruvate reversible transport via proton symport (periplasm) | H+ [periplasm] + Pyruvate [periplasm] ⇌ H+ [cytosol] + Pyruvate [cytosol] | several | - | WP_015097531.1 | -
Acetate reversible transport via proton symport (periplasm) | Acetate [periplasm] + H+ [periplasm] ⇌ Acetate [cytosol] + H+ [cytosol] | several | - | WP_015097531.1 or WP_015104181.1 | -
Na+/Acetate symport (periplasm) | Acetate [periplasm] + Sodium [periplasm] ⇌ Acetate [cytosol] + Sodium [cytosol] | several | - | WP_015097531.1 | -
2-oxoglutarate reversible transport via symport (periplasm) | 2-Oxoglutarate [periplasm] + H+ [periplasm] ⇌ 2-Oxoglutarate [cytosol] + H+ [cytosol] | several | - | WP_015098864.1 | -
L-alanine transport via ABC system (periplasm) | ATP [cytosol] + H2O [cytosol] + L-Alanine [periplasm] → ADP [cytosol] + L-Alanine [cytosol] + H+ [cytosol] + Phosphate [cytosol] | several | - | (WP_015100852.1 and WP_015100853.1 and WP_015104058.1 and WP_015104059.1 and WP_041314838.1) or (WP_015100852.1 and WP_015104056.1 and WP_015104058.1 and WP_015104059.1 and WP_041314838.1) | -
D-alanyl-D-alanine (DalaDala) transport via ABC system (periplasm) | ATP [cytosol] + H2O [cytosol] + D-Alanyl-D-alanine [periplasm] → ADP [cytosol] + D-Alanyl-D-alanine [cytosol] + H+ [cytosol] + Phosphate [cytosol] | several | - | (WP_015097689.1 and WP_015097690.1 and WP_015097692.1 and WP_015098188.1 and WP_015104091.1) or (WP_015097689.1 and WP_015098187.1 and WP_015098188.1 and WP_015102045.1 and WP_015102046.1) or (WP_015097689.1 and WP_015098188.1 and WP_015102045.1 and WP_015102046.1 and WP_015102050.1) | -
L-alanine transport in via proton symport (periplasm) | L-Alanine [periplasm] + H+ [periplasm] → L-Alanine [cytosol] + H+ [cytosol] | several | - | WP_015102042.1 | -
L-asparagine reversible transport via proton symport (periplasm) | L-Asparagine [periplasm] + H+ [periplasm] ⇌ L-Asparagine [cytosol] + H+ [cytosol] | several | - | WP_015100485.1 | -
Aspartate transport via proton symport (2 H) (periplasm) | L-Aspartate [periplasm] + 2 H+ [periplasm] → L-Aspartate [cytosol] + 2 H+ [cytosol] | several | - | WP_015104181.1 | -
L-asparate transport via proton symport (3 H) (periplasm) | L-Aspartate [periplasm] + 3 H+ [periplasm] → L-Aspartate [cytosol] + 3 H+ [cytosol] | several | - | WP_015101010.1 | -
Beta-alanine transport in via proton symport (periplasm) | Beta-Alanine [periplasm] + H+ [periplasm] → Beta-Alanine [cytosol] + H+ [cytosol] | several | - | WP_015102042.1 | -
Butanesulfonate transport via ABC system (periplasm) | ATP [cytosol] + H2O [cytosol] + Butanesulfonate [periplasm] → ADP [cytosol] + Butanesulfonate [cytosol] + H+ [cytosol] + Phosphate [cytosol] | several | - | (WP_015097840.1 and WP_015101405.1 and WP_015101406.1) or (WP_015105614.1 and WP_015105615.1 and WP_015105616.1) | -
Butyrate transport via proton symport, reversible (periplasm) | Butyrate (n-C4:0) [periplasm] + H+ [periplasm] ⇌ Butyrate (n-C4:0) [cytosol] + H+ [cytosol] | several | - | WP_015097531.1 | -
Butyrate transport via sodium symport (periplasm) | Butyrate (n-C4:0) [periplasm] + Sodium [periplasm] → Butyrate (n-C4:0) [cytosol] + Sodium [cytosol] | several | - | WP_015097531.1 | -
Benzoate transport in via proton symport (periplasm) | H+ [periplasm] + Benzoate [periplasm] → H+ [cytosol] + Benzoate [cytosol] | several | - | WP_015101133.1 or WP_015104181.1 | -
Cellobiose transport via PEPPyr PTS | Phosphoenolpyruvate [cytosol] + Cellobiose [extracellular space] → Pyruvate [cytosol] + 6pgg c [cytosol] | several | - | - | -
L-Cysteinylglycine (Cys-Gly) transport via ABC system (periplasm) | ATP [cytosol] + H2O [cytosol] + Cys-Gly [periplasm] → ADP [cytosol] + Cys-Gly [cytosol] + H+ [cytosol] + Phosphate [cytosol] | several | - | (WP_015097689.1 and WP_015097690.1 and WP_015097692.1 and WP_015098188.1 and WP_015104091.1) or (WP_015097689.1 and WP_015098187.1 and WP_015098188.1 and WP_015102045.1 and WP_015102046.1) or (WP_015097689.1 and WP_015098188.1 and WP_015102045.1 and WP_015102046.1 and WP_015102050.1) | -
Chitobiose transport via PEP:Pyr PTS (periplasm) | Phosphoenolpyruvate [cytosol] + N,N'-diacetylchitobiose [periplasm] → Diacetylchitobiose-6-phosphate [cytosol] + Pyruvate [cytosol] | several | - | WP_015105817.1 | -
CO2 transporter via diffusion (periplasm) | CO2 [periplasm] ⇌ CO2 [cytosol] | several | - | none (spontaneous) | -
Cytidine transport in via proton symport (periplasm) | Cytidine [periplasm] + H+ [periplasm] ⇌ Cytidine [cytosol] + H+ [cytosol] | several | - | - | -
D-alanine transport in via proton symport (periplasm) | D-Alanine [periplasm] + H+ [periplasm] → D-Alanine [cytosol] + H+ [cytosol] | several | - | WP_015102042.1 | -
Deoxycytidine transport in via proton symport (periplasm) | Deoxycytidine [periplasm] + H+ [periplasm] → Deoxycytidine [cytosol] + H+ [cytosol] | several | - | - | -
D-serine transport in via proton symport (periplasm) | H+ [periplasm] + D-Serine [periplasm] → H+ [cytosol] + D-Serine [cytosol] | several | - | WP_015102042.1 | -
Ethanesulfonate transport via ABC system (periplasm) | ATP [cytosol] + H2O [cytosol] + Ethanesulfonate [periplasm] → ADP [cytosol] + Ethanesulfonate [cytosol] + H+ [cytosol] + Phosphate [cytosol] | several | - | (WP_015101404.1 and WP_015101405.1 and WP_015103909.1) or (WP_015105614.1 and WP_015105615.1 and WP_015105616.1) | -
Ethanol reversible transport via diffusion (periplasm) | Ethanol [periplasm] ⇌ Ethanol [cytosol] | several | - | none (spontaneous) | -
Fatty-acid--CoA ligase (isobutanoate transport via vectoral Co-A coupling) | ATP [cytosol] + CoA [cytosol] + H+ [periplasm] + Isobutyrate [periplasm] → AMP [cytosol] + H+ [cytosol] + Diphosphate [cytosol] + Isobutyryl-CoA [cytosol] | several | - | WP_015097594.1 | -
Fatty-acid--CoA ligase (butanoate transport via vectoral Co-A coupling) | ATP [cytosol] + CoA [cytosol] + Butyrate (n-C4:0) [periplasm] + H+ [periplasm] → AMP [cytosol] + Butanoyl-CoA [cytosol] + H+ [cytosol] + Diphosphate [cytosol] | several | - | WP_015097594.1 | -
Fatty-acid--CoA ligase (isovalerate transport via vectoral Co-A coupling) | ATP [cytosol] + CoA [cytosol] + H+ [periplasm] + 3-Methylbutanoic acid [periplasm] → AMP [cytosol] + H+ [cytosol] + Diphosphate [cytosol] + Isovaleryl-CoA [cytosol] | several | - | WP_015097594.1 | -
Iron (II) transport via ABC system (GTP) (periplasm) | GTP [cytosol] + H2O [cytosol] + Fe2+ [periplasm] → Fe2+ [cytosol] + GDP [cytosol] + H+ [cytosol] + Phosphate [cytosol] | several | - | WP_015099132.1 | -
Iron (III) transport via ABC system (GTP) (periplasm) | GTP [cytosol] + H2O [cytosol] + Fe3+ [periplasm] → Fe3+ [cytosol] + GDP [cytosol] + H+ [cytosol] + Phosphate [cytosol] | several | - | WP_015099132.1 | -
Enterochelin transport2 via ABC system periplasm | ATP [cytosol] + Enterochelin [cytosol] + H2O [cytosol] → ADP [cytosol] + H+ [cytosol] + Phosphate [cytosol] + Enterochelin [periplasm] | several | - | WP_015104861.1 | -
Enterochelin transport (secretion) | Enterochelin [cytosol] + H+ [periplasm] → H+ [cytosol] + Enterochelin [periplasm] | several | - | WP_015100116.1 | -
Fumarate transport via proton symport (2 H) (periplasm) | Fumarate [periplasm] + 2 H+ [periplasm] → Fumarate [cytosol] + 2 H+ [cytosol] | several | - | WP_015104181.1 | -
Succinate:fumarate antiporter (periplasm) | Succinate [cytosol] + Fumarate [periplasm] ⇌ Fumarate [cytosol] + Succinate [periplasm] | several | - | WP_015101010.1 | -
Succinate transport via proton symport (2 H) (periplasm) | 2 H+ [periplasm] + Succinate [periplasm] → 2 H+ [cytosol] + Succinate [cytosol] | several | - | WP_015104181.1 | -
Succintate transport via proton symport (3 H) (periplasm) | 3 H+ [periplasm] + Succinate [periplasm] → 3 H+ [cytosol] + Succinate [cytosol] | several | - | WP_015101010.1 | -
Fumarate transport via proton symport (3 H) (periplasm) | Fumarate [periplasm] + 3 H+ [periplasm] → Fumarate [cytosol] + 3 H+ [cytosol] | several | - | WP_015101010.1 | -
Sn-glycerol-3-phosphoglycerol transport via ABC system (periplasm) | ATP [cytosol] + H2O [cytosol] + Glycerophosphoglycerol [periplasm] → ADP [cytosol] + Glycerophosphoglycerol [cytosol] + H+ [cytosol] + Phosphate [cytosol] | several | - | - | -
D-galactose transport in via proton symport (periplasm) | D-Galactose [periplasm] + H+ [periplasm] → D-Galactose [cytosol] + H+ [cytosol] | several | - | WP_015101302.1 | -
D-galacturonate transport via proton symport, reversible (periplasm) | D-Galacturonate [periplasm] + H+ [periplasm] ⇌ D-Galacturonate [cytosol] + H+ [cytosol] | several | - | WP_015102920.1 | -
D-gluconate transport via proton symport, reversible (periplasm) | D-Gluconate [periplasm] + H+ [periplasm] ⇌ D-Gluconate [cytosol] + H+ [cytosol] | several | - | WP_015103399.1 or WP_015103973.1 | -
D-glucose transport in via proton symport (periplasm) | D-Glucose [periplasm] + H+ [periplasm] → D-Glucose [cytosol] + H+ [cytosol] | several | - | WP_015101302.1 | -
D-glucuronate transport via proton symport, reversible (periplasm) | D-Glucuronate [periplasm] + H+ [periplasm] ⇌ D-Glucuronate [cytosol] + H+ [cytosol] | several | - | WP_015102920.1 | -
Glycolate transport via proton symport, reversible (periplasm) | Glycolate [periplasm] + H+ [periplasm] ⇌ Glycolate [cytosol] + H+ [cytosol] | several | - | WP_015103731.1 | -
Glycine transport in via proton symport (periplasm) | Glycine [periplasm] + H+ [periplasm] → Glycine [cytosol] + H+ [cytosol] | several | - | WP_015102042.1 | -
Guanosine transport in via proton symport (periplasm) | Guanosine [periplasm] + H+ [periplasm] → Guanosine [cytosol] + H+ [cytosol] | several | - | - | -
H2O transport via diffusion (periplasm) | H2O [periplasm] ⇌ H2O [cytosol] | several | - | none (spontaneous) | -
Hexanoate transport via proton symport, reversible (periplasm) | H+ [periplasm] + Hexanoate (n-C6:0) [periplasm] ⇌ H+ [cytosol] + Hexanoate (n-C6:0) [cytosol] | several | - | - | -
L-histidine transport via ABC system (periplasm) | ATP [cytosol] + H2O [cytosol] + L-Histidine [periplasm] → ADP [cytosol] + H+ [cytosol] + L-Histidine [cytosol] + Phosphate [cytosol] | several | 3.6.3.21 | WP_015101121.1 and WP_015105586.1 | -
L-histidine reversible transport via proton symport (periplasm) | H+ [periplasm] + L-Histidine [periplasm] ⇌ H+ [cytosol] + L-Histidine [cytosol] | several | - | WP_015102042.1 | -
L-isoleucine transport via ABC system (periplasm) | ATP [cytosol] + H2O [cytosol] + L-Isoleucine [periplasm] → ADP [cytosol] + H+ [cytosol] + L-Isoleucine [cytosol] + Phosphate [cytosol] | several | - | (WP_015100852.1 and WP_015100853.1 and WP_015104058.1 and WP_015104059.1 and WP_041314838.1) or (WP_015100852.1 and WP_015104056.1 and WP_015104058.1 and WP_015104059.1 and WP_041314838.1) or (WP_015104056.1 and WP_015104058.1 and WP_015104059.1 and WP_041314838.1 and WP_085983619.1) | -
Na+/myo-inositol symporter (periplasm) | Myo-Inositol [periplasm] + Sodium [periplasm] → Myo-Inositol [cytosol] + Sodium [cytosol] | several | - | WP_015104670.1 | -
Isethionate transport via ABC system (periplasm) | ATP [cytosol] + H2O [cytosol] + Isethionic acid [periplasm] → ADP [cytosol] + H+ [cytosol] + Isethionic acid [cytosol] + Phosphate [cytosol] | several | - | (WP_015097840.1 and WP_015101405.1 and WP_015101406.1) or (WP_015101404.1 and WP_015101405.1 and WP_015103909.1) or (WP_015105614.1 and WP_015105615.1 and WP_015105616.1) | -
Lactose transport via proton aniport (periplasm) | Lactose [cytosol] + H+ [periplasm] → H+ [cytosol] + Lactose [periplasm] | several | - | WP_015099164.1 or WP_015101555.1 or WP_015104164.1 | -
L-leucine transport via ABC system (periplasm) | ATP [cytosol] + H2O [cytosol] + L-Leucine [periplasm] → ADP [cytosol] + H+ [cytosol] + L-Leucine [cytosol] + Phosphate [cytosol] | several | - | (WP_015100852.1 and WP_015100853.1 and WP_015104058.1 and WP_015104059.1 and WP_041314838.1) or (WP_015100852.1 and WP_015104056.1 and WP_015104058.1 and WP_015104059.1 and WP_041314838.1) or (WP_015104056.1 and WP_015104058.1 and WP_015104059.1 and WP_041314838.1 and WP_085983619.1) | -
Malate transport via proton symport (2 H) (periplasm) | 2 H+ [periplasm] + L-Malate [periplasm] → 2 H+ [cytosol] + L-Malate [cytosol] | several | - | WP_015104181.1 | -
Malate transport via proton symport (3 H) (periplasm) | 3 H+ [periplasm] + L-Malate [periplasm] → 3 H+ [cytosol] + L-Malate [cytosol] | several | - | WP_015101010.1 | -
Methanol reversible transport via diffusion (periplasm) | Methanol [periplasm] ⇌ Methanol [cytosol] | several | - | none (spontaneous) | -
Manganese (Mn+2) transport in via proton symport (periplasm) | H+ [periplasm] + Mn2+ [periplasm] → H+ [cytosol] + Mn2+ [cytosol] | several | - | WP_015097965.1 or WP_015102701.1 | -
Methanesulfonate transport via ABC system (periplasm) | ATP [cytosol] + H2O [cytosol] + Methanesulfonate [periplasm] → ADP [cytosol] + H+ [cytosol] + Methanesulfonate [cytosol] + Phosphate [cytosol] | several | - | (WP_015101404.1 and WP_015101405.1 and WP_015103909.1) or (WP_015105614.1 and WP_015105615.1 and WP_015105616.1) | -
Oxaloacetate transport via proton symport 2 H  periplasm | 2 H+ [periplasm] + Oxaloacetate [periplasm] → 2 H+ [cytosol] + Oxaloacetate [cytosol] | several | - | WP_015099323.1 or WP_015104181.1 | -
Orotate transport via proton symport (2 H) (periplasm) | 2 H+ [periplasm] + Orotate [periplasm] → 2 H+ [cytosol] + Orotate [cytosol] | several | - | WP_015104181.1 | -